# Cellular respiration > tricarboxylic acid cycle > succinate dehydrogenase complex > components > component SDH6

Organism: Ceratophyllum demersum
Source: MapMan bin assignment (PLAZA 5.0)

Genes assigned to this bin (2):
- CDE04G3167
- CDE05G0523

Identifier: 2.3.6.1.6
Parent bin: Cellular respiration > tricarboxylic acid cycle > succinate dehydrogenase complex > components
